GMP biosynthesis in Litchfieldella anticariensis FP35 = DSM 16096

Class: Purine metabolism. Proteins placed by automatic annotation (unreviewed entries).

Sub-pathway: GMP from XMP (L-Gln route)
Step 1 of 1: GMP synthase (glutamine-hydrolyzing) (EC 6.3.5.2). Genes: guaA (L861_23330, S2KMU7)
  XMP + L-glutamine + ATP + H2O = GMP + L-glutamate + AMP + diphosphate + 2 H(+) [RHEA:11680]
